Organism: Streptococcus danieliae. Proteins placed by automatic annotation (unreviewed entries).

Sub-pathway: L-valine from pyruvate
Step 4 of 4: branched-chain-amino-acid transaminase (EC 2.6.1.42). Genes: HZY93_02975 (A0A7Z0LCN3)
  L-valine + 2-oxoglutarate = 3-methyl-2-oxobutanoate + L-glutamate [RHEA:24813]
  L-isoleucine + 2-oxoglutarate = (S)-3-methyl-2-oxopentanoate + L-glutamate [RHEA:24801]
  L-leucine + 2-oxoglutarate = 4-methyl-2-oxopentanoate + L-glutamate [RHEA:18321]

Pathway: L-valine biosynthesis (amino-acid biosynthesis) in Streptococcus danieliae.
